One subsystem of Path2Models BMID000000141986, a genome-scale metabolic model of Entamoeba histolytica HM-1:IMSS: 13 reactions and 10 genes.
The model assigns no subsystems; reactions are grouped by the KEGG pathway of their KEGG reaction, so a group may be only a fragment of its pathway. Arrows are two-way because the pipeline did not curate directions.

reaction | equation | compartment | EC | gene rule | PMID
L-glutamine:D-fructose-6-phosphate isomerase (deaminating) | L-glutamine zwitterion + beta-D-fructofuranose 6-phosphate(2-) <=> 2-ammonio-2-deoxy-D-glucopyranose 6-phosphate(1-) + L-glutamate | intracellular | 2.6.1.16 | EHI_029560 or EHI_174640 | -
L-Aspartate:2-oxoglutarate aminotransferase | oxaloacetate + L-glutamate <=> 2-oxoglutarate + L-aspartate(1-) | intracellular | 2.6.1.1 | EHI_006080 or EHI_096750 or EHI_159710 | -
L-Alanine:2-oxoglutarate aminotransferase | pyruvate + L-glutamate <=> 2-oxoglutarate + L-alanine zwitterion | intracellular | 2.6.1.2 | EHI_096750 or EHI_159710 or EHI_006080 | -
L-Glutamate:NADP+ oxidoreductase (transaminating) | H(+) + 2-oxoglutarate + L-glutamine zwitterion + NADPH <=> NADP(+) + 2 L-glutamate | intracellular | 1.4.1.13 | EHI_110520 or EHI_006080 or EHI_075150 | -
L-glutamate:NAD+ oxidoreductase (transaminating) | H(+) + NADH(2-) + 2-oxoglutarate + L-glutamine zwitterion <=> NAD(+) + 2 L-glutamate | intracellular | 1.4.1.14 | EHI_110520 or EHI_006080 or EHI_075150 | -
L-glutamate:NAD+ oxidoreductase (deaminating) | H2O + NAD(+) + L-glutamate <=> H(+) + NADH(2-) + NH4(+) + 2-oxoglutarate | intracellular | 1.4.1.2, 1.4.1.3, 1.4.1.4 | EHI_075150 or EHI_006080 or EHI_110520 | -
L-Glutamate:NADP+ oxidoreductase (deaminating) | H2O + NADP(+) + L-glutamate <=> H(+) + NH4(+) + 2-oxoglutarate + NADPH | intracellular | 1.4.1.13, 1.4.1.2, 1.4.1.3, 1.4.1.4 | EHI_006080 or EHI_075150 or EHI_110520 | -
L-aspartate:ammonia ligase (AMP-forming) | H(+) + diphosphate(3-) + AMP + L-asparagine zwitterion <=> NH4(+) + ATP + L-aspartate(1-) | intracellular | 6.3.1.1, 6.3.5.4 | EHI_148470 or EHI_050740 or EHI_178920 | -
L-Asparagine amidohydrolase | NH4(+) + L-aspartate(1-) <=> L-asparagine zwitterion + H2O | intracellular | 3.5.1.1, 3.5.1.38, 3.5.5.4 | EHI_050740 or EHI_178920 or EHI_148470 | -
L-aspartate:L-glutamine amido-ligase (AMP-forming) | H2O + ATP + L-glutamine zwitterion + L-aspartate(1-) <=> H(+) + diphosphate(3-) + AMP + L-asparagine zwitterion + L-glutamate | intracellular | 6.3.5.4 | EHI_050740 or EHI_148470 or EHI_178920 | -
L-alanine:oxaloacetate aminotransferase | pyruvate + L-aspartate(1-) <=> L-alanine zwitterion + oxaloacetate | intracellular | 2.6.1.12 | EHI_096750 or EHI_159710 | -
L-Alanine:glyoxylate aminotransferase | pyruvate + glycine <=> L-alanine zwitterion + glyoxylate | intracellular | 2.6.1.44 | EHI_096750 or EHI_159710 | -
L-Alanine:NAD+ oxidoreductase (deaminating) | H2O + L-alanine zwitterion + NAD(+) <=> H(+) + NADH(2-) + NH4(+) + pyruvate | intracellular | 1.4.1.1 | EHI_096750 or EHI_159710 | -

Subsystem: Alanine, aspartate and glutamate metabolism